NAD(+) biosynthesis in Malassezia vespertilionis

Class: Cofactor biosynthesis. Proteins placed by automatic annotation (unreviewed entries).

Sub-pathway: nicotinate D-ribonucleotide from nicotinate
Step 1 of 1: nicotinate phosphoribosyltransferase (EC 6.3.4.21). Genes: NPT1 (MVES_000179, A0A2N1JH64)
  5-phospho-alpha-D-ribose 1-diphosphate + nicotinate + ATP + H2O = nicotinate beta-D-ribonucleotide + ADP + phosphate + diphosphate [RHEA:36163]

Sub-pathway: quinolinate from L-kynurenine
Step 2 of 3: kynureninase (EC 3.7.1.3). Genes: BNA5 (MVES_000717, A0A2N1JGF0)
  3-hydroxy-L-kynurenine + H2O = 3-hydroxyanthranilate + L-alanine + H(+) [RHEA:25143]
  L-kynurenine + H2O = anthranilate + L-alanine + H(+) [RHEA:16813]

Sub-pathway: nicotinate D-ribonucleotide from quinolinate
Step 1 of 1: nicotinate-nucleotide diphosphorylase (carboxylating) (EC 2.4.2.19). Genes: MVES_003629 (A0A2N1J7I5)
  nicotinate beta-D-ribonucleotide + CO2 + diphosphate = quinolinate + 5-phospho-alpha-D-ribose 1-diphosphate + 2 H(+) [RHEA:12733]

Sub-pathway: deamido-NAD(+) from nicotinate D-ribonucleotide
Step 1 of 1: nicotinate-nucleotide adenylyltransferase (EC 2.7.7.18); nicotinamide-nucleotide adenylyltransferase (EC 2.7.7.1). Genes: MVES_002078 (A0A2N1JBP7)
  nicotinate beta-D-ribonucleotide + ATP + H(+) = deamido-NAD(+) + diphosphate [RHEA:22860]
  beta-nicotinamide D-ribonucleotide + ATP + H(+) = diphosphate + NAD(+) [RHEA:21360]

Sub-pathway: NAD(+) from deamido-NAD(+) (L-Gln route)
Step 1 of 1: NAD(+) synthase (glutamine-hydrolyzing) (EC 6.3.5.1). Genes: QNS1 (MVES_000468, A0A2N1JGA3)
  deamido-NAD(+) + L-glutamine + ATP + H2O = L-glutamate + AMP + diphosphate + NAD(+) + H(+) [RHEA:24384]
